Organism: Allocoleopsis franciscana PCC 7113, genome GCF_000317515.1 (Cyanobacteriota); 9 of 12 orthologous groups of one pathway present.

- MenF, Isochorismate synthase (COG1169; EC 5.4.4.2): MIC7113_RS10390 (WP_015182112.1, 483 aa)
  chorismate = isochorismate
- MenD, 2-succinyl-5-enolpyruvyl-6-hydroxy-3-cyclohexene-1-carboxylate synthase (COG1165; EC 2.2.1.9): MIC7113_RS10270 (WP_015182088.1, 636 aa)
  isochorismate + 2-oxoglutarate + H(+) = 5-enolpyruvoyl-6-hydroxy-2-succinyl-cyclohex-3-ene-1-carboxylate + CO2
- MenH, 2-succinyl-6-hydroxy-2,4-cyclohexadiene-1-carboxylate synthase (COG0596; EC 4.2.99.20): MIC7113_RS01040 (WP_015180315.1, 302 aa), MIC7113_RS01250 (WP_015180356.1, 266 aa), MIC7113_RS02900 (WP_041780391.1, 279 aa), MIC7113_RS03125 (WP_015180722.1, 317 aa), MIC7113_RS03320 (WP_015180762.1, 310 aa), MIC7113_RS03605 (WP_015180821.1, 301 aa), MIC7113_RS04790 (WP_015181043.1, 291 aa), MIC7113_RS05450 (WP_172642269.1, 286 aa), MIC7113_RS06380 (WP_015181358.1, 282 aa), MIC7113_RS08365 (WP_226883605.1, 402 aa), MIC7113_RS11890 (WP_015182410.1, 282 aa), MIC7113_RS12870 (WP_015182596.1, 314 aa), MIC7113_RS18705 (WP_015183739.1, 315 aa), MIC7113_RS19375 (WP_015183865.1, 303 aa), MIC7113_RS19505 (WP_015183894.1, 300 aa), MIC7113_RS19575 (WP_015183908.1, 310 aa), MIC7113_RS20365 (WP_015184065.1, 279 aa), MIC7113_RS20710 (WP_015184138.1, 285 aa), MIC7113_RS22500 (WP_015184487.1, 315 aa), MIC7113_RS25010 (WP_041780214.1, 299 aa), MIC7113_RS26275 (WP_155898097.1, 319 aa), MIC7113_RS27890 (WP_015185544.1, 307 aa), MIC7113_RS29400 (WP_015185832.1, 265 aa), MIC7113_RS29615 (WP_015185878.1, 267 aa), MIC7113_RS37435 (WP_216596355.1, 130 aa), MIC7113_RS37440 (WP_216596356.1, 137 aa)
  5-enolpyruvoyl-6-hydroxy-2-succinyl-cyclohex-3-ene-1-carboxylate = (1R,6R)-6-hydroxy-2-succinyl-cyclohexa-2,4-diene-1-carboxylate + pyruvate
- MenE/FadK, O-succinylbenzoic acid-CoA ligase (COG0318; EC 6.2.1.26): MIC7113_RS10405 (WP_015182115.1, 466 aa), MIC7113_RS11465 (WP_015182325.1, 506 aa)
  2-succinylbenzoate + ATP + CoA = 2-succinylbenzoyl-CoA + AMP + diphosphate
- MenB, 1,4-dihydroxy-2-naphthoyl-CoA synthase (COG0447; EC 4.1.3.36): MIC7113_RS26955 (WP_015185370.1, 277 aa)
  2-succinylbenzoyl-CoA + H(+) = 1,4-dihydroxy-2-naphthoyl-CoA + H2O
- FadM, 1,4-dihydroxy-2-naphthoyl-CoA hydrolase (COG0824; EC 3.1.2.28): MIC7113_RS00700 (WP_041780303.1, 163 aa), MIC7113_RS02130 (WP_015180526.1, 132 aa), MIC7113_RS29290 (WP_041780269.1, 146 aa)
  1,4-dihydroxy-2-naphthoyl-CoA + H2O = 1,4-dihydroxy-2-naphthoate + CoA + H(+)
- MenA, 1,4-dihydroxy-2-naphthoate polyprenyltransferase (COG1575; EC 2.5.1.74): MIC7113_RS10395 (WP_015182113.1, 301 aa)
  an all-trans-polyprenyl diphosphate + 1,4-dihydroxy-2-naphthoate + H(+) = a 2-demethylmenaquinol + CO2 + diphosphate
- Add, 6-amino-6-deoxyfutalosine deaminase (COG1816; EC 3.5.4.40): MIC7113_RS19700 (WP_015183928.1, 348 aa)
  6-amino-6-deoxyfutalosine + H2O + H(+) = futalosine + NH4(+)
- MtnN, Futalosine hydrolase (COG0775; EC 3.2.2.26): MIC7113_RS29245 (WP_015185802.1, 235 aa)
  futalosine + H2O = dehypoxanthine futalosine + hypoxanthine
Not found in this genome: MenC (COG1441), MqnA (COG1427), MqnD (COG2107)

Pathway or system: Menaquinone biosynthesis.
